Organism: Coffea canephora
Source: MapMan bin assignment (PLAZA 5.0)

Genes assigned to this bin (2):
- Cc08_g00060
- Cc09_g05810

MapMan bin: Chromatin organisation > nucleosome remodeling > CHD chromatin remodeling activities > CHD3-type chromatin remodeling factor (PKL/PKR)
Identifier: 12.4.7.2
Parent bin: Chromatin organisation > nucleosome remodeling > CHD chromatin remodeling activities
